Betaine biosynthesis via choline pathway in Dickeya fangzhongdai

Class: Amine and polyamine biosynthesis. Proteins placed by automatic annotation (unreviewed entries).

Sub-pathway: betaine from betaine aldehyde
Step 1 of 1: betaine-aldehyde dehydrogenase (EC 1.2.1.8); choline dehydrogenase (EC 1.1.99.1). Genes: betA (CVE23_14010, A0A2K8QTA8)
  betaine aldehyde + NAD(+) + H2O = glycine betaine + NADH + 2 H(+) [RHEA:15305]
  choline + A = betaine aldehyde + AH2 [RHEA:17433]
Step 1 of 1: betaine-aldehyde dehydrogenase (EC 1.2.1.8). Genes: betB (CVE23_14015, A0A2K8QN99)
  betaine aldehyde + NAD(+) + H2O = glycine betaine + NADH + 2 H(+) [RHEA:15305]
  betaine aldehyde + NADP(+) + H2O = glycine betaine + NADPH + 2 H(+) [RHEA:30067]

Not placed at a step:
Other members. Genes: betI (CVE23_14020, A0A2K8QQK3)
